A KEGG organism pathway
Organism: Streptomyces glycanivorans (Prokaryotes > Bacteria > Actinomycetota > Streptomyces)
Genes are placed on KEGG's reference pathway by orthology. The organism may not use every step.
Only part of this genome's gene assignments is listed here.

Reaction sequence 1
Step 1: Propanoyl-CoA => (S)-Methylmalonyl-CoA. ATP + Propanoyl-CoA + HCO3- <=> ADP + Orthophosphate + (S)-Methylmalonyl-CoA (R01859, EC 6.4.1.3). Catalysed by acetyl-CoA/propionyl-CoA/long-chain acyl-CoA carboxylase, biotin carboxylase, biotin carboxyl carrier protein: P8A20_13365, P8A20_33900; propionyl-CoA/long-chain acyl-CoA carboxylase carboxyl transferase subunit: P8A20_13340; acyl-CoA carboxylase epsilon subunit: P8A20_13345.
Step 2: (S)-Methylmalonyl-CoA => (R)-Methylmalonyl-CoA. (R)-Methylmalonyl-CoA <=> (S)-Methylmalonyl-CoA (R02765, EC 5.1.99.1). Catalysed by methylmalonyl-CoA/ethylmalonyl-CoA epimerase: mce (P8A20_11240).
Step 3: (R)-Methylmalonyl-CoA <=> Succinyl-CoA (R00833, EC 5.4.99.2). Catalysed by methylmalonyl-CoA mutase: scpA (P8A20_34800), mutA (P8A20_34805).

Reaction sequence 2 (genes listed for only part of it)
Step 1: Acetyl-CoA + Oxaloacetate <=> Citrate. Citrate + CoA <=> Acetyl-CoA + H2O + Oxaloacetate (R00351, EC 2.3.3.1). Catalysed by citrate synthase: P8A20_08965, P8A20_23580.
Step 2: Citrate <=> cis-Aconitate. Citrate <=> cis-Aconitate + H2O (R01325, EC 4.2.1.3). Catalysed by aconitate hydratase A / 2-methylisocitrate dehydratase: acnA (P8A20_06910).
Step 3: cis-Aconitate <=> Isocitrate. Isocitrate <=> cis-Aconitate + H2O (R01900, EC 4.2.1.3). Catalysed by aconitate hydratase A / 2-methylisocitrate dehydratase: acnA.
Step 4: Isocitrate => Glyoxylate. Reaction R00479.
Step 5: Acetyl-CoA + Glyoxylate <=> (S)-Malate. (S)-Malate + CoA <=> Acetyl-CoA + H2O + Glyoxylate (R00472, EC 2.3.3.9). Catalysed by malate synthase: aceB (P8A20_05805).
Step 6: (S)-Malate <=> Oxaloacetate. (S)-Malate + NAD+ <=> Oxaloacetate + NADH + H+ (R00342, EC 1.1.1.37). Catalysed by malate dehydrogenase: P8A20_13810.

Further reactions
* Acetyl-CoA => Acetoacetyl-CoA. 2 Acetyl-CoA <=> CoA + Acetoacetyl-CoA (R00238, EC 2.3.1.9). Catalysed by acetyl-CoA C-acetyltransferase: P8A20_11235, P8A20_20565.
* (2S)-Ethylmalonyl-CoA <=> (2R)-Ethylmalonyl-CoA (R09979, EC 5.1.99.1). Catalysed by methylmalonyl-CoA/ethylmalonyl-CoA epimerase: mce.
* (2R)-Ethylmalonyl-CoA <=> (2S)-Methylsuccinyl-CoA (R09292, EC 5.4.99.63). Catalysed by ethylmalonyl-CoA mutase: P8A20_04850.
* Glycolate + Oxygen <=> Glyoxylate + Hydrogen peroxide (R00475, EC 1.1.3.15). Catalysed by glycolate dehydrogenase FAD-linked subunit: P8A20_11875.
* Glycine => L-Serine. 5,10-Methylenetetrahydrofolate + Glycine + H2O <=> Tetrahydrofolate + L-Serine (R00945, EC 2.1.2.1). Catalysed by glycine hydroxymethyltransferase: glyA (P8A20_10820), glyA (P8A20_11395), glyA (P8A20_11505).
* Glycine => Ammonia. Glycine + Tetrahydrofolate + NAD+ <=> 5,10-Methylenetetrahydrofolate + Ammonia + CO2 + NADH + H+ (R01221, EC 1.4.1.27). Catalysed by glycine cleavage system P protein (glycine dehydrogenase): gcvP (P8A20_31915); dihydrolipoyl dehydrogenase: lpdA (P8A20_26845); glycine cleavage system T protein (aminomethyltransferase): gcvT (P8A20_10810); glycine cleavage system H protein: gcvH (P8A20_10815).
* Glyoxylate => 2-Hydroxy-3-oxopropanoate. 2 Glyoxylate <=> 2-Hydroxy-3-oxopropanoate + CO2 (R00013, EC 4.1.1.47). Catalysed by tartronate-semialdehyde synthase: gcl (P8A20_05955).
* Formyl-CoA => Oxalyl-CoA + Formate. Formyl-CoA + Oxalate <=> Formate + Oxalyl-CoA (R07290, EC 2.8.3.16). Catalysed by formyl-CoA transferase: frc (P8A20_04420).
* 2-Oxoglutarate + Glyoxylate => 2-Hydroxy-3-oxoadipate. 2-Hydroxy-3-oxoadipate + CO2 <=> 2-Oxoglutarate + Glyoxylate (R00474, EC 2.2.1.5). Catalysed by multifunctional 2-oxoglutarate metabolism enzyme: P8A20_11675.
* Glycolate => Glyoxylate. Glycolate + Acceptor <=> Glyoxylate + Reduced acceptor (R00476, EC 1.1.99.14). Catalysed by glycolate dehydrogenase FAD-linked subunit: P8A20_11875.
* Hydroxypyruvate <=> 2-Hydroxy-3-oxopropanoate (R01394, EC 5.3.1.22). Catalysed by hydroxypyruvate isomerase: P8A20_05935.
* N-Formylderivatives => Formate. 10-Formyltetrahydrofolate + H2O <=> Formate + Tetrahydrofolate (R00944, EC 3.5.1.10). Catalysed by formyltetrahydrofolate deformylase: purU (P8A20_15130).

This pathway is Glyoxylate and dicarboxylate metabolism - Streptomyces glycanivorans.
KEGG pathway sgly00630
Class: Metabolism > Carbohydrate metabolism

Modules complete in this genome
* Propanoyl-CoA metabolism, propanoyl-CoA => succinyl-CoA (M00741)
* Glycine cleavage system (M00621)
